MapMan bin: Cell wall organisation > pectin > homogalacturonan > biosynthesis
Species: Secale cereale
Database: MapMan bin assignment (PLAZA 5.0)
Identifier: 21.3.1.1
Parent bin: Cell wall organisation > pectin > homogalacturonan
Child terms with annotated genes: Cell wall organisation > pectin > homogalacturonan > biosynthesis > GAUT1:GAUT7 galacturonosyltransferase heterodimer (5); Cell wall organisation > pectin > homogalacturonan > biosynthesis > methyltransferase (QUA) (1); Cell wall organisation > pectin > homogalacturonan > biosynthesis > methyltransferase (CGR) (3)

Cell wall organisation > pectin > homogalacturonan > biosynthesis > GAUT1:GAUT7 galacturonosyltransferase heterodimer (5):
- GWHGASIY027432
- GWHGASIY018197
- GWHGASIY020001
- GWHGASIY006476
- GWHGASIY025453

Cell wall organisation > pectin > homogalacturonan > biosynthesis > methyltransferase (QUA) (1):
GWHGASIY010267

Cell wall organisation > pectin > homogalacturonan > biosynthesis > methyltransferase (CGR) (3):
GWHGASIY005170, GWHGASIY013098, GWHGASIY013159
